Glycerolipid metabolism - Rhodobacterales bacterium HKCCA1288
KEGG pathway rbx00561
Organism: Rhodobacterales bacterium HKCCA1288 (Prokaryotes > Bacteria > Alphaproteobacteria > unclassified Rhodobacterales)
Projected from a reference pathway through KEGG orthologs, so not all of it need apply to this organism.
Class: Metabolism > Lipid metabolism

[Reactions]
* 1-Acyl-sn-glycerol 3-phosphate => Phosphatidate. Phosphatidate + CoA <=> 1-Acyl-sn-glycerol 3-phosphate + Acyl-CoA (R02241, EC 2.3.1.51). Catalysed by 1-acyl-sn-glycerol-3-phosphate acyltransferase: I3V23_08355.
* Glycerol => sn-Glycerol 3-phosphate. ATP + Glycerol <=> ADP + sn-Glycerol 3-phosphate (R00847, EC 2.7.1.30). Catalysed by glycerol kinase: glpK (I3V23_07515), glpK (I3V23_09070).
* Acyl phosphate + sn-Glycerol 3-phosphate => 1-Acyl-sn-glycerol 3-phosphate. Acyl phosphate + sn-Glycerol 3-phosphate <=> 1-Acyl-sn-glycerol 3-phosphate + Orthophosphate (R12241, EC 2.3.1.275). Catalysed by acyl phosphate:glycerol-3-phosphate acyltransferase: plsY (I3V23_07380).
* 1,2-Diacyl-sn-glycerol => Phosphatidate. ATP + 1,2-Diacyl-sn-glycerol <=> ADP + Phosphatidate (R02240, EC 2.7.1.107). Catalysed by diacylglycerol kinase (ATP): I3V23_09155.
* D-Glyceraldehyde <=> D-Glycerate. D-Glyceraldehyde + NAD+ + H2O <=> D-Glycerate + NADH + H+ (R01752, EC 1.2.1.3). Catalysed by aldehyde dehydrogenase (NAD+): I3V23_06945.
* D-Glycerate => 2-Phospho-D-glycerate. D-Glycerate + ATP <=> 2-Phospho-D-glycerate + ADP (R08572, EC 2.7.1.165). Catalysed by glycerate 2-kinase: I3V23_06145.
* Acyl-[acyl-carrier protein] => Acyl phosphate. Acyl-[acyl-carrier protein] + Orthophosphate <=> Acyl phosphate + Acyl-carrier protein (R12240, EC 2.3.1.274). Catalysed by phosphate acyltransferase: plsX (I3V23_03680).
